Organism: Pyrococcus furiosus DSM 3638, genome GCF_000007305.1 (Euryarchaeota); 6 of 6 orthologous groups of one pathway present.

- GdhA, Glutamate dehydrogenase (COG0334; EC 1.4.1.2;EC 1.4.1.4): PF_RS08070 (WP_011012748.1, 420 aa)
- GlnA, Glutamine synthetase (COG0174; EC 6.3.1.2): PF_RS02315 (WP_011011567.1, 439 aa)
- GltB1, Glutamate synthase domain 1 (COG0067; EC 1.4.1.13): PF_RS01040 (WP_011011317.1, 369 aa)
- GltB2, Glutamate synthase domain 2 (COG0069; EC 1.4.1.13): PF_RS01045 (WP_011011318.1, 502 aa)
- GltB3, Glutamate synthase domain 3 (COG0070; EC 1.4.1.13): PF_RS01050 (WP_011011319.1, 275 aa)
- GltD, NADPH-dependent glutamate synthase small chain (COG0493; EC 1.4.1.13): PF_RS06635 (WP_011012473.1, 474 aa), PF_RS09355 (WP_014835555.1, 350 aa), PF_RS09650 (WP_011013050.1, 476 aa)

Pathway or system: Glutamine biosynthesis.
